ent-kaurene biosynthesis I

Organism: Cicer arietinum ICC4958
Source: Carietinum_icc4958Cyc enzyme list, placed on PMN pathways by enzyme name (computationally predicted pathway/genome database)

Identifier: PWY-5032
Pathway class: Gibberellin and Gibberellin Precursor Biosynthesis
Part of: superpathway of gibberellin GA12 biosynthesis
Linked pathways: ent-kaurene -> GA12 biosynthesis
Evidence in the reference record: experimental

Summary (from the reference record of this pathway):
General information: The biosynthesis of ent-kaurene represents the first committed step in the biosynthesis of gibberellins in the terpenoid biosynthesis. As diterpenoids, gibberellins are synthesized from the geranylgeranyl diphosphate (GGPP), which is also an essential precursor in the biosynthesis of several isoprenoids necessary for plant growth and development such as carotenoids, prenyl quinines, chlorophylls and formation of geranygeranylated proteins. GGPP synthase catalyzes the condensation of IPP (originating, in plants, from the plastidic methylerythritol phosphate pathway I) with an allylic prenyl diphosphate FPP to give GGPP. Cyclization of the linear GGPP to the tetracyclic ent-kaurene occurs in two steps; first GGPP is converted to the bicyclic compound ent-copalyl diphosphate by an enzyme called copalyl diphosphate synthase (CPS) which is then converted to ent-kaurene by an ent-kaurene synthase (KS). In Arabidopsis, these enzymes have been shown to be localized in plastids. In the fungi Gibberella fujikuroi and Phaeosphaeria spp. CPS and KS activities reside in the same protein, albeit in separate catalytic sites [PMID 9268298, 10644675, 10803977]. In plants, however, both activities are carried by two separate enzymes. In Arabidopsis CPS transcripts are present in much lower quantities than those of KS transcripts, indicating that CPS may act as a bottle-neck regulator functioning as a branch point in terpenoid biosynthesis, and committing to the synthesis of ent-kaurenoids and GAs.

Reaction steps:
1. geranylgeranyl diphosphate => (-)-ent-copalyl diphosphate (EC 5.5.1.13; 5.5.1.13-RXN)
   enzyme: ent-copalyl diphosphate synthase, encoded by Ca_24969, Ca_07559
2. (-)-ent-copalyl diphosphate => diphosphate + ent-kaurene (EC 4.2.3.19; 4.2.3.19-RXN)
   enzyme: ent-kaurene synthase, encoded by Ca_01729

Genes (3): Ca_24969, Ca_07559, Ca_01729
